Malonyl-CoA biosynthesis in Alkalibacterium pelagium

Class: Lipid metabolism. Proteins placed by automatic annotation (unreviewed entries).

Sub-pathway: malonyl-CoA from acetyl-CoA
Step 1 of 1: biotin carboxylase (EC 6.3.4.14). Genes: SAMN04488099_10297 (A0A1H7G8A8)
  N(6)-biotinyl-L-lysyl-[protein] + hydrogencarbonate + ATP = N(6)-carboxybiotinyl-L-lysyl-[protein] + ADP + phosphate + H(+) [RHEA:13501]
Step 1 of 1: acetyl-CoA carboxytransferase (EC 2.1.3.15). Genes: SAMN04488099_10295 (A0A1H7G860), accD (SAMN04488099_10296, A0A1H7G8R8)
  N(6)-carboxybiotinyl-L-lysyl-[protein] + acetyl-CoA = N(6)-biotinyl-L-lysyl-[protein] + malonyl-CoA [RHEA:54728]
